Organism: Nitrosospira multiformis ATCC 25196. Proteins placed by automatic annotation (unreviewed entries).

Sub-pathway: phenylpyruvate from prephenate
Step 1 of 1: prephenate dehydratase (EC 4.2.1.51); chorismate mutase (EC 5.4.99.5). Genes: Nmul_A2192 (Q2Y6Y7)
  prephenate + H(+) = 3-phenylpyruvate + CO2 + H2O [RHEA:21648]
  chorismate = prephenate [RHEA:13897]

Pathway: L-phenylalanine biosynthesis (amino-acid biosynthesis) in Nitrosospira multiformis ATCC 25196.
